Urate degradation in Paracoccus tegillarcae

Class: Purine metabolism. Proteins placed by automatic annotation (unreviewed entries).

Other members. Genes: CUV01_00775 (A0A2K9ENQ9)
